L-lysine degradation via saccharopine pathway in Balaenoptera physalus

Class: Amino-acid degradation. Proteins placed by automatic annotation (unreviewed entries).

Sub-pathway: glutaryl-CoA from L-lysine
Step 6 of 6: dihydrolipoyllysine-residue succinyltransferase (EC 2.3.1.61). Genes: E2I00_019710 (A0A643CBI1)
  N(6)-[(R)-dihydrolipoyl]-L-lysyl-[protein] + succinyl-CoA = N(6)-[(R)-S(8)-succinyldihydrolipoyl]-L-lysyl-[protein] + CoA [RHEA:15213]
